Organism: Habrobracon hebetor. Proteins placed by automatic annotation (unreviewed entries).

Sub-pathway: D-ribulose 5-phosphate from D-glucose 6-phosphate (oxidative stage)
Step 1 of 3: glucose-6-phosphate dehydrogenase (NADP(+)) (EC 1.1.1.49); glucose-6-phosphate dehydrogenase [NAD(P)(+)] (EC 1.1.1.363). Genes: G6PD (A0A455LAT9)
  D-glucose 6-phosphate + NADP(+) = 6-phospho-D-glucono-1,5-lactone + NADPH + H(+) [RHEA:15841]

Pathway: pentose phosphate pathway (carbohydrate degradation) in Habrobracon hebetor.
